Pathway: Bacterial secretion system - Bartonella heixiaziensis
KEGG pathway bhx03070
Organism: Bartonella heixiaziensis (Prokaryotes > Bacteria > Alphaproteobacteria > Bartonella)
The steps and any description are KEGG's general ones. This genome's genes are matched to them by orthology.
Only part of this genome's gene assignments is listed here.
Class: Environmental Information Processing > Membrane transport

Gram-negative bacteria secrete a wide range of proteins whose functions include biogenesis of organelles, such as pilli and flagella, nutrient acquisition, virulence, and efflux of drugs and other toxins. Six distinct secretion systems have been shown to mediate protein export through the inner and outer membranes of Gram-negative bacteria. These pathways are highly conserved throughout the Gram-negative bacterial species. In Gram-positive bacteria, secreted proteins are commonly translocated across the single membrane by the Sec pathway or the two-arginine (Tat) pathway.

## Genes
- secE (ACRPOS_002445): preprotein translocase subunit SecE [K03073]
- secG (ACRPOS_002265): preprotein translocase subunit SecG [K03075]
- ftsY (ACRPOS_008525): fused signal recognition particle receptor [K03110]
- virB10 (ACRPOS_008105): type IV secretion system protein VirB10 [K03195]
- virB9 (ACRPOS_006690): type IV secretion system protein VirB9 [K03204]
- virB9 (ACRPOS_008100): type IV secretion system protein VirB9 [K03204]
- traG (ACRPOS_006715): type IV secretion system protein VirD4 [K03205; EC 7.4.2.8]
